Organism: Cyanidioschyzon merolae
Source: MapMan bin assignment (Mercator4 X4, Ensembl Plants 39)

Genes assigned to this bin (1):
- CYME_CMF161C (similar to cleavage and polyadenylation specific factor 4, 30kD subunit)

MapMan bin: RNA processing > RNA decay > exosome complex > associated co-factors > SOP1 RNA degradation surveillance factor
Identifier: 16.8.1.2.5
Parent bin: RNA processing > RNA decay > exosome complex > associated co-factors
